Organism: Homo sapiens
Evidence: text mining, prediction, high-throughput screens or automatic expansion of pathway diagrams; not curated as such by hand

Text-mined or predicted regulation:
- Transcription factors without a cited paper, each regulates transcription of [this gene product]: CTCF, E2F4, ETS1, FOXA1, STAT1, TFAP2C, TP53 [PAZAR, DoRothEA confidence D]; ZBTB11 [ReMap, DoRothEA confidence D]

Intercellular roles and location: intracellular

Target: WDR31
Identifier: Q8NA23
Protein name: WD repeat-containing protein 31